Glycogen biosynthesis in Candidatus Electrothrix marina

Class: Glycan biosynthesis. Proteins placed by automatic annotation (unreviewed entries).

Other members. Genes: VU01_13041 (A0A444JBT3)
